EMBL GEMs Buttiauxella ferragutiae ATCC 51602: Sulfur metabolism
Organism: Buttiauxella ferragutiae ATCC 51602
3 reactions and 5 genes.
The model file names no subsystems; reactions are grouped by the subsystem or pathway that their identifiers have in BiGG, VMH, KEGG or MetaCyc, so a group may be only a fragment of its pathway.

1. FMNH2 dependent monooxygenase (FDMOtau)
   Reduced FMN + O2 + Taurine => Aminoacetaldehyde + FMN + H+ + H2O + Sulfite  (cytosol)
   Genes: WP_064548184.1

2. Aminoacetaldehyde oxidation (ALDD31)
   Aminoacetaldehyde + H2O + NAD+ => Glycine + 2 H+ + NADH  (cytosol)
   Genes: WP_064542486.1 or WP_064544339.1

3. Sulfite reductase (NADPH2) (SULRi), EC 1.8.1.2
   5 H+ + 3 NADPH + Sulfite => 3 H2O + Hydrogen sulfide + 3 NADP+  (cytosol)
   Genes: WP_064543885.1 and WP_064543887.1